Ribosome - Ferroplasma acidarmanus
KEGG pathway fac03010
Organism: Ferroplasma acidarmanus (Prokaryotes > Archaea > Thermoplasmatota > Ferroplasma)
Projected from a reference pathway through KEGG orthologs, so not all of it need apply to this organism.
Class: Genetic Information Processing > Translation

[Genes]
- FACI_IFERC01r2055: 16S ribosomal RNA [K01977]
- FACI_IFERC01r2085: 23S ribosomal RNA [K01980]
- FACI_IFERC01r2120: 5S ribosomal RNA [K01985]
- FACI_IFERC01G1450: 30S ribosomal protein S3Ae [K02984]
- FACI_IFERC01G1147: 30S ribosomal protein S4e [K02987]
- FACI_IFERC01G1109: 30S ribosomal protein S6e [K02991]
- FACI_IFERC01G1410: 30S ribosomal protein S8e [K02995]
- FACI_IFERC01G0519: 30S ribosomal protein S17e [K02962]
- FACI_IFERC01G1049: 30S ribosomal protein S19e [K02966]
- FACI_IFERC01G1476: 30S ribosomal protein S24e [K02974]
- FACI_IFERC01G0761: 30S ribosomal protein S27e [K02978]
- FACI_IFERC01G1475: 30S ribosomal protein S27ae [K02977]
- FACI_IFERC01G1611: hypothetical protein [K02979]
- FACI_IFERC01G0888: hypothetical protein [K02967]
- FACI_IFERC01G1140: 30S ribosomal protein S3P [K02982]
- FACI_IFERC01G1250: 30S ribosomal protein S4 [K02986]
- FACI_IFERC01G1154: hypothetical protein [K02988]
- FACI_IFERC01G1275: hypothetical protein [K02992]
- FACI_IFERC01G1149: 30S ribosomal protein S8P [K02994]
- FACI_IFERC01G0700: 30S ribosomal protein S9P [K02996]
- FACI_IFERC01G0754: hypothetical protein [K02946]
- FACI_IFERC01G1251: 30S ribosomal protein S11P [K02948]
- FACI_IFERC01G1276: hypothetical protein [K02950]
- FACI_IFERC01G1249: 30S ribosomal protein S13P [K02952]
- FACI_IFERC01G1231: 30S ribosomal protein S15P [K02956]
- FACI_IFERC01G1144: 30S ribosomal protein S17P [K02961]
- FACI_IFERC01G1138: 30S ribosomal protein S19P [K02965]
- FACI_IFERC01G1135: hypothetical protein [K02930]
- FACI_IFERC01G1610: 50S ribosomal protein L7Ae [K02936]
- FACI_IFERC01G1203: hypothetical protein [K02866]
- FACI_IFERC01G1499: hypothetical protein [K02877]
- FACI_IFERC01G0702: 50S ribosomal protein L18e [K02883]
- FACI_IFERC01G1152: 50S ribosomal protein L19e [K02885]
- FACI_IFERC01G1022: 50S ribosomal protein L21e [K02889]
- FACI_IFERC01G1612: hypothetical protein [K02896]
- FACI_IFERC01G1052: 50S ribosomal protein L31e [K02910]
- FACI_IFERC01G1151: 50S ribosomal protein L32e [K02912]
- FACI_IFERC01G1019: 50S ribosomal protein L37Ae [K02921]
- FACI_IFERC01G1051: 50S ribosomal protein L39e [K02924]
- FACI_IFERC01G1317: 50S ribosomal protein L40E [K02927]
- FACI_IFERC01G0760: 50S ribosomal protein L44e [K02929]
- FACI_IFERC01G0721: 50S ribosomal protein L1P [K02863]
- FACI_IFERC01G1137: hypothetical protein [K02886]
- FACI_IFERC01G1134: hypothetical protein [K02906]
- FACI_IFERC01G1148: 50S ribosomal protein L5P [K02931]
- FACI_IFERC01G1150: 50S ribosomal protein L6P [K02933]
- FACI_IFERC01G0720: acidic ribosomal protein P0 [K02864]
- FACI_IFERC01G0722: 50S ribosomal protein L11P [K02867]
- FACI_IFERC01G0719: 50S ribosomal protein L12P [K02869]
- FACI_IFERC01G0701: 50S ribosomal protein L13P [K02871]
- FACI_IFERC01G1145: 50S ribosomal protein L14P [K02874]
- FACI_IFERC01G1156: 50S ribosomal protein L15P [K02876]
- FACI_IFERC01G1153: 50S ribosomal protein L18P [K02881]
- FACI_IFERC01G1139: 50S ribosomal protein L22P [K02890]
- FACI_IFERC01G1136: 50S ribosomal protein L23 [K02892]
- FACI_IFERC01G1146: 50S ribosomal protein L24P [K02895]
- FACI_IFERC01G1141: 50S ribosomal protein L29 [K02904]
- FACI_IFERC01G1155: 50S ribosomal protein L30P [K02907]
